NID1
Organism: Sus scrofa

Receptors in cell-cell communication lists:
ITGA3: listed by ConnectomeDB2025; inferred from the human pair; PMID 1527019
ITGAV: listed by ConnectomeDB2025; inferred from the human pair; PMID 7797588, 9686320
ITGB1 (Integrin beta-1): listed by ConnectomeDB2025; inferred from the human pair; PMID 1527019
ITGB3: listed by ConnectomeDB2025; inferred from the human pair; PMID 7797588, 8831898, 9686320
NCR2: listed by ConnectomeDB2025; inferred from the human pair; PMID 30228939
PTPRF: listed by ConnectomeDB2025; inferred from the human pair; PMID 9647658